Protein biosynthesis > organelle machinery > mitochondrial ribosome biogenesis > small ribosomal subunit proteome > component mS81
Lotus japonicus, MapMan bin assignment (MapMan store resource 543)

Identifier: 17.6.1.3.31
Parent bin: Protein biosynthesis > organelle machinery > mitochondrial ribosome biogenesis > small ribosomal subunit proteome

Genes assigned to this bin (2):
- lotjagi1g1v0523400
- lotjagi4g1v0228300
